L-homocysteine biosynthesis in Geodermatophilus dictyosporus

Class: Amino-acid biosynthesis. Proteins placed by automatic annotation (unreviewed entries).

Sub-pathway: L-homocysteine from S-adenosyl-L-homocysteine
Step 1 of 1: adenosylhomocysteinase (EC 3.13.2.1). Genes: ahcY (SAMN05660464_1610, A0A1I5L8F2)
  S-adenosyl-L-homocysteine + H2O = L-homocysteine + adenosine [RHEA:21708]
